Ubiquitin mediated proteolysis - Rhinolophus ferrumequinum (greater horseshoe bat)
KEGG pathway rfq04120
Organism: Rhinolophus ferrumequinum (greater horseshoe bat) (Eukaryotes > Animals > Mammals > Chiroptera)
Derived from the reference map by orthology, which does not show that the pathway is active here.
Class: Genetic Information Processing > Folding, sorting and degradation

Protein ubiquitination plays an important role in eukaryotic cellular processes. It mainly functions as a signal for 26S proteasome dependent protein degradation. The addition of ubiquitin to proteins being degraded is performed by a reaction cascade consisting of three enzymes, named E1 (ubiquitin activating enzyme), E2 (ubiquitin conjugating enzyme), and E3 (ubiquitin ligase). Each E3 has specificity to its substrate, or proteins to be targeted by ubiquitination. Many E3s are discovered in eukaryotes and they are classified into four types: HECT type, U-box type, single RING-finger type, and multi-subunit RING-finger type. Multi-subunit RING-finger E3s are exemplified by cullin-Rbx E3s and APC/C. They consist of a RING-finger-containing subunit (RBX1 or RBX2) that functions to bind E2s, a scaffold-like cullin molecule, adaptor proteins, and a target recognizing subunit that binds substrates.

Genes
  PIAS2 (117011655): E3 SUMO-protein ligase PIAS2 isoform X1 [K16063; EC 2.3.2.-]
  117012346: ubiquitin-40S ribosomal protein S27a [K02977]
  UBE2G2 (117012449): ubiquitin-conjugating enzyme E2 G2 [K04555; EC 2.3.2.23]
  UBE2Z (117012712): ubiquitin-conjugating enzyme E2 Z [K10585; EC 2.3.2.23]
  UBE2O (117013047): (E3-independent) E2 ubiquitin-conjugating enzyme isoform X1 [K10581; EC 2.3.2.24]
  CDC27 (117013276): cell division cycle protein 27 homolog isoform X1 [K03350]
  UBE2G1 (117013417): LOW QUALITY PROTEIN: ubiquitin-conjugating enzyme E2 G1 [K10575; EC 2.3.2.23]
  ANAPC11 (117013690): anaphase-promoting complex subunit 11 [K03358]
  SMURF2 (117013738): E3 ubiquitin-protein ligase SMURF2 isoform X1 [K04678; EC 2.3.2.26]
  UBB (117013762): polyubiquitin-B [K08770]
  117013835: ubiquitin-40S ribosomal protein S27a-like [K02977]
  BRCA1 (117013957): breast cancer type 1 susceptibility protein isoform X1 [K10605; EC 2.3.2.27]
  SOCS3 (117014077): suppressor of cytokine signaling 3 [K04696]
  TRIM37 (117014094): E3 ubiquitin-protein ligase TRIM37 isoform X1 [K10608; EC 2.3.2.27]
  COP1 (117014755): E3 ubiquitin-protein ligase COP1 isoform X1 [K10143; EC 2.3.2.27]
  PIAS3 (117014828): E3 SUMO-protein ligase PIAS3 isoform X1 [K16064; EC 2.3.2.-]
  117014980: ubiquitin-conjugating enzyme E2 E3-like [K20217; EC 2.3.2.23]
  117015137: ubiquitin-conjugating enzyme E2 L3-like [K04552; EC 2.3.2.23]
  UBE2Q1 (117015159): ubiquitin-conjugating enzyme E2 Q1 [K10582; EC 2.3.2.23]
  UBE2C (117015700): ubiquitin-conjugating enzyme E2 C [K06688; EC 2.3.2.23]
  117015706: ubiquitin-40S ribosomal protein S27a-like [K02977]
  UBOX5 (117015739): RING finger protein 37 isoform X1 [K10600; EC 2.3.2.27]
  BIRC7 (117016131): baculoviral IAP repeat-containing protein 7 isoform X1 [K16061]
  ITCH (117016192): E3 ubiquitin-protein ligase Itchy homolog isoform X1 [K05632; EC 2.3.2.26]
  CUL7 (117016420): cullin-7 [K10613]
  UBE2B (117016562): ubiquitin-conjugating enzyme E2 B [K10574; EC 2.3.2.23]
  FBXW11 (117016648): F-box/WD repeat-containing protein 11 isoform X1 [K03362]
  SMURF1 (117016737): E3 ubiquitin-protein ligase SMURF1 isoform X1 [K04678; EC 2.3.2.26]
  UBE2D2 (117016831): ubiquitin-conjugating enzyme E2 D2 [K06689; EC 2.3.2.23]
  CDC23 (117016857): cell division cycle protein 23 homolog isoform X1 [K03355]
  SKP1 (117017062): S-phase kinase-associated protein 1 [K03094]
  ANAPC7 (117017275): anaphase-promoting complex subunit 7 isoform X1 [K03354]
  PPIL2 (117017300): RING-type E3 ubiquitin-protein ligase PPIL2 [K10598; EC 5.2.1.8]
  FBXW8 (117017416): F-box/WD repeat-containing protein 8 [K10264]
  117017452: ubiquitin-large subunit ribosomal protein L40e [K02927]
  UBE2L3 (117017467): ubiquitin-conjugating enzyme E2 L3 [K04552; EC 2.3.2.23]
  UBC (117017557): polyubiquitin-C [K08770]
  ANAPC5 (117017580): anaphase-promoting complex subunit 5 [K03352]
  UBE3C (117018069): ubiquitin-protein ligase E3C isoform X1 [K10589; EC 2.3.2.26]
  CUL1 (117018094): cullin-1 isoform X1 [K03347]
  UBE2H (117018226): ubiquitin-conjugating enzyme E2 H isoform X1 [K10576; EC 2.3.2.23]
  UBE3A (117018814): ubiquitin-protein ligase E3A isoform X1 [K10587; EC 2.3.2.26]
  DET1 (117018825): DET1 homolog isoform X1 [K10571]
  UBE2Q2 (117018851): ubiquitin-conjugating enzyme E2 Q2 isoform X1 [K10582; EC 2.3.2.23]
  HERC2 (117018951): E3 ubiquitin-protein ligase HERC2 isoform X1 [K10595; EC 2.3.2.26]
  117019171: ubiquitin-large subunit ribosomal protein L40e [K02927]
  ANAPC1 (117019295): anaphase-promoting complex subunit 1 isoform X1 [K03348]
  ELOB (117019481): elongin-B [K03873]
  UBE2I (117019598): SUMO-conjugating enzyme UBC9 [K10577]
  MGRN1 (117019788): E3 ubiquitin-protein ligase MGRN1 isoform X1 [K10604; EC 2.3.2.27]
  STUB1 (117019800): E3 ubiquitin-protein ligase CHIP isoform X1 [K09561; EC 2.3.2.27]
  SOCS1 (117019816): suppressor of cytokine signaling 1 [K04694]
  UBE2J1 (117020186): ubiquitin-conjugating enzyme E2 J1 [K10578; EC 2.3.2.23]
  117020211: ubiquitin-large subunit ribosomal protein L40e [K02927]
  CUL4B (117020580): cullin-4B isoform X1 [K10609]
  PRKN (117020770): E3 ubiquitin-protein ligase parkin isoform X1 [K04556; EC 2.3.2.31]
  CUL4A (117021316): cullin-4A isoform X1 [K10609]
  CDC16 (117021691): cell division cycle protein 16 homolog [K03353]
  XIAP (117021889): E3 ubiquitin-protein ligase XIAP [K04725; EC 2.3.2.27]
  UBA1 (117021903): ubiquitin-like modifier-activating enzyme 1 [K03178; EC 6.2.1.45]
  UBE2D3 (117022026): ubiquitin-conjugating enzyme E2 D3 [K06689; EC 2.3.2.23]
  UBE2K (117022042): ubiquitin-conjugating enzyme E2 K isoform X1 [K04649; EC 2.3.2.23]
  HERC3 (117022044): probable E3 ubiquitin-protein ligase HERC3 [K10614; EC 2.3.2.26]
  ANAPC4 (117022316): anaphase-promoting complex subunit 4 isoform X1 [K03351]
  RCHY1 (117022336): RING finger and CHY zinc finger domain-containing protein 1 isoform X1 [K10144; EC 2.3.2.27]
  UBA6 (117022349): ubiquitin-like modifier-activating enzyme 6 isoform X1 [K10699; EC 6.2.1.45]
  CUL2 (117022486): cullin-2 [K03870]
  117022871: ubiquitin-conjugating enzyme E2 E1-like [K20217; EC 2.3.2.23]
  PIAS1 (117023063): E3 SUMO-protein ligase PIAS1 [K04706; EC 2.3.2.-]
  PML (117023255): protein PML isoform X1 [K10054; EC 2.3.2.-]
  HERC1 (117023460): LOW QUALITY PROTEIN: probable E3 ubiquitin-protein ligase HERC1 [K10594; EC 2.3.2.26]
  117023625: ubiquitin-conjugating enzyme E2 R1-like [K02207; EC 2.3.2.23]
  HUWE1 (117023705): E3 ubiquitin-protein ligase HUWE1 isoform X1 [K10592; EC 2.3.2.26]
  NEDD4 (117023940): E3 ubiquitin-protein ligase NEDD4 isoform X1 [K10591; EC 2.3.2.26]
  117024460: ubiquitin-large subunit ribosomal protein L40e [K02927]
  FBXO4 (117024490): F-box only protein 4 [K10291]
  117024972: ubiquitin-conjugating enzyme E2 L3-like [K04552; EC 2.3.2.23]
  ERCC8 (117025232): LOW QUALITY PROTEIN: DNA excision repair protein ERCC-8 [K10570]
  UBE2QL1 (117025248): ubiquitin-conjugating enzyme E2Q-like protein 1 [K10582; EC 2.3.2.23]
  MAP3K1 (117025303): mitogen-activated protein kinase kinase kinase 1 isoform X1 [K04416; EC 2.7.11.25]
  SKP2 (117025370): S-phase kinase-associated protein 2 [K03875]
  117025705: elongin-B [K03873]
  CUL3 (117025826): cullin-3 isoform X1 [K03869]
  TRIP12 (117025936): E3 ubiquitin-protein ligase TRIP12 isoform X1 [K10590; EC 2.3.2.26]
  KLHL13 (117025937): kelch-like protein 13 isoform X1 [K10447]
  UBE2F (117026212): NEDD8-conjugating enzyme UBE2F isoform X1 [K10687; EC 2.3.2.34]
  UBE2E3 (117026272): ubiquitin-conjugating enzyme E2 E3 [K20217; EC 2.3.2.23]
  NHLRC1 (117026558): E3 ubiquitin-protein ligase NHLRC1 [K10602; EC 2.3.2.27]
  UBE2A (117026823): ubiquitin-conjugating enzyme E2 A [K10573; EC 2.3.2.23]
  UBE4B (117026834): ubiquitin conjugation factor E4 B isoform X1 [K10597; EC 2.3.2.27]
  CDC20 (117027007): cell division cycle protein 20 homolog [K03363]
  FBXO2 (117027247): F-box only protein 2 [K10099]
  117027253: NEDD8-conjugating enzyme UBE2F-like [K10687; EC 2.3.2.34]
  UBE2J2 (117027271): ubiquitin-conjugating enzyme E2 J2 isoform X1 [K04554; EC 2.3.2.23]
  UBE2U (117027355): ubiquitin-conjugating enzyme E2 U isoform X1 [K10584; EC 2.3.2.23]
  MID1 (117027820): E3 ubiquitin-protein ligase Midline-1 isoform X1 [K08285; EC 2.3.2.27]
  117028568: anaphase-promoting complex subunit 10-like [K03357]
  117029051: LOW QUALITY PROTEIN: E3 ubiquitin-protein ligase XIAP-like [K04725; EC 2.3.2.27]
  MDM2 (117029053): E3 ubiquitin-protein ligase Mdm2 [K06643; EC 2.3.2.27]
  RBX1 (117029081): E3 ubiquitin-protein ligase RBX1 [K03868; EC 2.3.2.32]
  UBE2N (117029155): ubiquitin-conjugating enzyme E2 N [K10580; EC 2.3.2.23]
  DDB1 (117029867): DNA damage-binding protein 1 [K10610]
  UBE4A (117029902): ubiquitin conjugation factor E4 A [K10596; EC 2.3.2.27]
  CBL (117029983): E3 ubiquitin-protein ligase CBL isoform X1 [K04707; EC 2.3.2.27]
  DDB2 (117029994): DNA damage-binding protein 2 [K10140]
  117030030: ubiquitin-conjugating enzyme E2 C [K06688; EC 2.3.2.23]
  UBE2L6 (117030200): ubiquitin/ISG15-conjugating enzyme E2 L6 isoform X1 [K04553; EC 2.3.2.23]
  SYVN1 (117030208): E3 ubiquitin-protein ligase synoviolin isoform X1 [K10601; EC 2.3.2.27]
  ANAPC15 (117030242): anaphase-promoting complex subunit 15 isoform X1 [K25228]
  TRAF6 (117030261): TNF receptor-associated factor 6 [K03175; EC 2.3.2.27]
  PRPF19 (117030310): pre-mRNA-processing factor 19 [K10599; EC 2.3.2.27]
  BIRC2 (117030524): baculoviral IAP repeat-containing protein 2 isoform X1 [K16060]
  CUL5 (117030593): cullin-5 isoform X1 [K10612]
  BIRC3 (117030766): baculoviral IAP repeat-containing protein 3 isoform X1 [K16060]
  117030860: ubiquitin-conjugating enzyme E2 L3-like [K04552; EC 2.3.2.23]
  117030955: ubiquitin-40S ribosomal protein S27a-like [K02977]
  UBE2R2 (117031488): ubiquitin-conjugating enzyme E2 R2 [K02207; EC 2.3.2.23]
  CDC26 (117031696): anaphase-promoting complex subunit CDC26 isoform X1 [K03359]
  TRIM32 (117031902): E3 ubiquitin-protein ligase TRIM32 [K10607; EC 2.3.2.27]
  ANAPC2 (117032094): anaphase-promoting complex subunit 2 [K03349]
  117032234: ubiquitin-conjugating enzyme E2 D3-like [K06689; EC 2.3.2.23]
  KLHL9 (117032256): kelch-like protein 9 [K10447]
  FANCL (117033113): E3 ubiquitin-protein ligase FANCL [K10606; EC 2.3.2.27]
  RPS27A (117033305): ubiquitin-40S ribosomal protein S27a [K02977]
  117033389: ubiquitin-conjugating enzyme E2 L3-like isoform X1 [K04552; EC 2.3.2.23]
  BIRC6 (117033398): baculoviral IAP repeat-containing protein 6 isoform X1 [K10586; EC 2.3.2.23]
  117033422: E3 ubiquitin-protein ligase Mdm2 [K06643; EC 2.3.2.27]
  UBR5 (117033601): E3 ubiquitin-protein ligase UBR5 isoform X1 [K10593; EC 2.3.2.26]
  UBE2W (117034057): ubiquitin-conjugating enzyme E2 W [K10688; EC 2.3.2.23, 2.3.2.25]
  ELOC (117034058): elongin-C [K03872]
  WWP1 (117034130): NEDD4-like E3 ubiquitin-protein ligase WWP1 isoform X1 [K05633; EC 2.3.2.26]
  CBLC (117034324): E3 ubiquitin-protein ligase CBL-C [K22518; EC 2.3.2.27]
  117034454: S-phase kinase-associated protein 1 [K03094]
  UBA2 (117034558): SUMO-activating enzyme subunit 2 [K10685; EC 6.2.1.45]
  UBE2M (117034625): NEDD8-conjugating enzyme Ubc12 [K10579; EC 2.3.2.34]
  SIAH1 (117034770): E3 ubiquitin-protein ligase SIAH1 isoform X1 [K04506; EC 2.3.2.27]
  WWP2 (117034783): NEDD4-like E3 ubiquitin-protein ligase WWP2 [K05630; EC 2.3.2.26]
  UBE2S (117034840): ubiquitin-conjugating enzyme E2 S [K10583; EC 2.3.2.23]
  117035057: ubiquitin-large subunit ribosomal protein L40e [K02927]
  SAE1 (117035127): SUMO-activating enzyme subunit 1 [K10684; EC 6.2.1.45]
  BTRC (117035968): F-box/WD repeat-containing protein 1A isoform X1 [K03362]
  ANAPC16 (117035981): anaphase-promoting complex subunit 16 [K25229]
  HERC4 (117036054): probable E3 ubiquitin-protein ligase HERC4 isoform X1 [K10615; EC 2.3.2.26]
  RHOBTB1 (117036078): rho-related BTB domain-containing protein 1 [K07868]
  117036135: S-phase kinase-associated protein 1-like [K03094]
  UBE2D1 (117036436): ubiquitin-conjugating enzyme E2 D1 isoform X1 [K06689; EC 2.3.2.23]
  UBA7 (117036540): ubiquitin-like modifier-activating enzyme 7 [K10698; EC 6.2.1.45]
  CBLB (117036582): LOW QUALITY PROTEIN: E3 ubiquitin-protein ligase CBL-B [K22517; EC 2.3.2.27]
  UBE2E1 (117036596): ubiquitin-conjugating enzyme E2 E1 isoform X1 [K20217; EC 2.3.2.23]
  UBA3 (117036802): NEDD8-activating enzyme E1 catalytic subunit isoform X1 [K10686; EC 6.2.1.64]
  ANAPC13 (117036857): anaphase-promoting complex subunit 13 [K12456]
  AIRE (117037044): autoimmune regulator [K10603]
  VHL (117037218): von Hippel-Lindau disease tumor suppressor [K03871]
  117037254: ubiquitin-conjugating enzyme E2 C-like isoform X1 [K06688; EC 2.3.2.23]
  117037272: ubiquitin-conjugating enzyme E2 E2 [K20217; EC 2.3.2.23]
  RNF7 (117037322): RING-box protein 2 isoform X1 [K10611]
  UBA52 (117037770): ubiquitin-60S ribosomal protein L40 [K02927]
  FBXW7 (117037788): F-box/WD repeat-containing protein 7 isoform X1 [K10260]
  KEAP1 (117037884): kelch-like ECH-associated protein 1 [K10456]
  FZR1 (117037917): fizzy-related protein homolog isoform X1 [K03364]
  ANAPC10 (117037975): anaphase-promoting complex subunit 10 isoform X1 [K03357]
  RHOBTB2 (117038072): rho-related BTB domain-containing protein 2 [K07868]
  PIAS4 (117038101): E3 SUMO-protein ligase PIAS4 [K16065; EC 2.3.2.27]
  CDC34 (117038181): ubiquitin-conjugating enzyme E2 R1 [K02207; EC 2.3.2.23]
  NEDD4L (117038757): E3 ubiquitin-protein ligase NEDD4-like isoform X1 [K13305; EC 2.3.2.26]

Related pathways
  Proteasome
